Heme synthesis in Clostridium tyrobutyricum UC7086
Subsystem of AGORA2 Clostridium tyrobutyricum UC7086, a genome-scale metabolic model of Clostridium tyrobutyricum UC7086, version 2.01. It holds 5 reactions and 5 genes.

1. Coproporphyrinogen Oxidase (O2 Required) (CPPPGO), EC 1.3.3.3
   Coproporphyrinogen III + 2 proton + O2 -> 2 Carbon dioxide + 2 Water + Protoporphyrinogen IX  (cytosol)
   Genes: B380_RS0104435

2. glutamate-1-semialdehyde aminotransferase (G1SAT), EC 5.4.3.8
   L-Glutamate 1-semialdehyde <-> 5-Amino-4-oxopentanoate  (cytosol)
   Genes: B380_RS0110075

3. Porphobilinogen Synthase (PPBNGS), EC 4.2.1.24
   2 5-Amino-4-oxopentanoate -> 2 Water + proton + Porphobilinogen  (cytosol)
   Genes: B380_RS0112320

4. Hydroxymethylbilane Synthase (HMBS), EC 2.5.1.61, 4.3.1.8
   Water + 4 Porphobilinogen -> Hydroxymethylbilane + 4 Ammonium  (cytosol)
   Genes: B380_RS0112330

5. Uroporphyrinogen-Iii Synthase (UPP3S), EC 4.2.1.75
   Hydroxymethylbilane -> Water + Uroporphyrinogen III  (cytosol)
   Genes: B380_RS0112325

Genes: B380_RS0104435, B380_RS0110075, B380_RS0112330, B380_RS0112320, B380_RS0112325